A KEGG organism pathway
Organism: Halolamina sp. CBA1230 (Prokaryotes > Archaea > Methanobacteriota > Halolamina)
Genes are placed on KEGG's reference pathway by orthology. The organism may not use every step.
Only part of this genome's gene assignments is listed here.

Reaction sequence 1 (genes listed for only part of it):
Step 1: Tetrahydrofolate <=> 5,10-Methylenetetrahydrofolate. 5,10-Methylenetetrahydrofolate + Glycine + H2O <=> Tetrahydrofolate + L-Serine (R00945, EC 2.1.2.1). Catalysed by glycine hydroxymethyltransferase: B4589_006275.
Step 2: 5,10-Methylenetetrahydrofolate <=> 5,10-Methenyltetrahydrofolate. 5,10-Methylenetetrahydrofolate + NADP+ <=> 5,10-Methenyltetrahydrofolate + NADPH (R01220, EC 1.5.1.5). Catalysed by methylenetetrahydrofolate dehydrogenase (NADP+) / methenyltetrahydrofolate cyclohydrolase: B4589_006265.
Step 3: 5,10-Methenyltetrahydrofolate <=> 10-Formyltetrahydrofolate. 5,10-Methenyltetrahydrofolate + H2O <=> 10-Formyltetrahydrofolate + H+ (R01655, EC 3.5.4.9). Catalysed by methylenetetrahydrofolate dehydrogenase (NADP+) / methenyltetrahydrofolate cyclohydrolase: B4589_006265.
Step 4: 10-Formyltetrahydrofolate <=> Tetrahydrofolate. Reaction R00943.

Further reactions:
- 5,10-Methylenetetrahydrofolate <=> Tetrahydrofolate. 5,10-Methylenetetrahydrofolate + dUMP + NADPH + H+ <=> Tetrahydrofolate + dTMP + NADP+ (R06613, EC 2.1.1.148). Catalysed by thymidylate synthase (FAD): thyX (B4589_005950).
- 5,10-Methenyltetrahydrofolate => Tetrahydrofolate. 5'-Phosphoribosylglycinamide + 5,10-Methenyltetrahydrofolate + H2O <=> 5'-Phosphoribosyl-N-formylglycinamide + Tetrahydrofolate (R04326, EC 2.1.2.2). Catalysed by phosphoribosylglycinamide/phosphoribosylaminoimidazolecarboxamide formyltransferase: purH (B4589_000610).
- 10-Formyltetrahydrofolate <=> Tetrahydrofolate. 10-Formyltetrahydrofolate + 5'-Phosphoribosylglycinamide <=> Tetrahydrofolate + 5'-Phosphoribosyl-N-formylglycinamide (R04325, EC 2.1.2.2). Catalysed by phosphoribosylglycinamide/phosphoribosylaminoimidazolecarboxamide formyltransferase: purH.
- 10-Formyltetrahydrofolate <=> Tetrahydrofolate. 10-Formyltetrahydrofolate + 1-(5'-Phosphoribosyl)-5-amino-4-imidazolecarboxamide <=> Tetrahydrofolate + 1-(5'-Phosphoribosyl)-5-formamido-4-imidazolecarboxamide (R04560, EC 2.1.2.3). Catalysed by phosphoribosylglycinamide/phosphoribosylaminoimidazolecarboxamide formyltransferase: purH.

Other genes on the map:
- gcvPA (B4589_011605): glycine cleavage system P protein (glycine dehydrogenase) subunit 1 [K00282; EC 1.4.4.2]
- gcvPB (B4589_011610): glycine cleavage system P protein (glycine dehydrogenase) subunit 2 [K00283; EC 1.4.4.2]
- lpdA (B4589_009335): dihydrolipoyl dehydrogenase [K00382; EC 1.8.1.4]
- gcvH (B4589_011580): glycine cleavage system H protein [K02437]

This pathway is One carbon pool by folate - Halolamina sp. CBA1230.
KEGG pathway haln00670
Class: Metabolism > Metabolism of cofactors and vitamins
